MapMan bin: Amino acid metabolism > degradation > arginine > urease accessory protein activities
Species: Physcomitrium patens
Database: MapMan bin assignment (PLAZA 5.0)
Identifier: 4.2.1.3
Parent bin: Amino acid metabolism > degradation > arginine
Child terms with annotated genes: Amino acid metabolism > degradation > arginine > urease accessory protein activities > urease accessory protein (ureD) (1); Amino acid metabolism > degradation > arginine > urease accessory protein activities > urease accessory protein (ureF) (1); Amino acid metabolism > degradation > arginine > urease accessory protein activities > urease accessory protein (ureG) (1)

Amino acid metabolism > degradation > arginine > urease accessory protein activities > urease accessory protein (ureD) (1):
LOC112289609

Amino acid metabolism > degradation > arginine > urease accessory protein activities > urease accessory protein (ureF) (1):
- LOC112274005 (urease accessory protein F)

Amino acid metabolism > degradation > arginine > urease accessory protein activities > urease accessory protein (ureG) (1):
- LOC112276747 (urease accessory protein G)
